Pentose phosphate pathway in Desulfosarcina alkanivorans

Class: Carbohydrate degradation. Proteins placed by automatic annotation (unreviewed entries).

Sub-pathway: D-glyceraldehyde 3-phosphate and beta-D-fructose 6-phosphate from D-ribose 5-phosphate and D-xylulose 5-phosphate (non-oxidative stage)
Step 2 of 3: transaldolase (EC 2.2.1.2). Genes: tal (DSCA_00970, A0A5K7YNK2)
  D-sedoheptulose 7-phosphate + D-glyceraldehyde 3-phosphate = D-erythrose 4-phosphate + beta-D-fructose 6-phosphate [RHEA:17053]
